Pathway: RNA degradation - Archaeoglobus fulgidus DSM 8774
KEGG pathway afg03018
Organism: Archaeoglobus fulgidus DSM 8774 (Prokaryotes > Archaea > Methanobacteriota > Archaeoglobus)
The steps and any description are KEGG's general ones. This genome's genes are matched to them by orthology.
Class: Genetic Information Processing > Folding, sorting and degradation

## Genes
AFULGI_00001910: putative RNA-binding protein (consists of S1 domain protein and a Zn-ribbon domain protein) [K07573]
AFULGI_00005000: RNA-binding protein Rrp4 [K03679]
AFULGI_00005020: RNase PH-related protein exoribonuclease [K12589]
AFULGI_00005010: archaeal exosome-like complex exonuclease 1 [K11600]
AFULGI_00012310: phosphopyruvate hydratase [K01689; EC 4.2.1.11]
AFULGI_00025480: Superfamily II DNA and RNA helicase [K05592; EC 5.6.2.7]
AFULGI_00006150: putative hydrolase of the metallo-beta-lactamase superfamily [K12574; EC 3.1.-.-]
AFULGI_00015660: thermosome, various subunit, archaeal [K04077; EC 5.6.1.7]
AFULGI_00025310: thermosome, various subunit, archaeal [K04077; EC 5.6.1.7]
